# Coenzyme metabolism > chlorophyll metabolism > chlorophyll catabolism > chlorophyll dephytylase (CLD)

Organism: Oryza sativa Kitaake
Source: MapMan bin assignment (PLAZA 5.0)

Genes assigned to this bin (1):
- OsKitaake05g164100

Identifier: 7.13.2.2
Parent bin: Coenzyme metabolism > chlorophyll metabolism > chlorophyll catabolism
